Organism: Glycine max
Source: MapMan bin assignment (PLAZA 5.0)

Genes assigned to this bin (2):
- LOC100799938 (26S proteasome regulatory subunit RPN13)
- LOC100815281 (26S proteasome regulatory subunit RPN13)

MapMan bin: Protein homeostasis > ubiquitin-proteasome system > 26S proteasome > 19S regulatory particle > non-ATPase components > regulatory component RPN13
Identifier: 19.2.5.2.2.12
Parent bin: Protein homeostasis > ubiquitin-proteasome system > 26S proteasome > 19S regulatory particle > non-ATPase components
